AGORA2 Staphylococcus xylosus ERR2221122: Squalene and cholesterol synthesis
Organism: Staphylococcus xylosus ERR2221122
5 reactions and 6 genes.

1. Hydroxymethylglutaryl CoA synthase (HMGCOAS), EC 2.3.3.10
   CoA + H+ + Hydroxymethylglutaryl-CoA <-> Acetoacetyl-CoA + Acetyl-CoA + H2O  (cytosol)
   Genes: ERR2221122.contigs.RAST.CDS.846

2. Mevalonate Kinase (ATP) Cytosol (MEVK1c)
   ATP + (R)-mevalonate -> (R)-5-phosphonatomevalonate(3-) + ADP + H+  (cytosol)
   Genes: ERR2221122.contigs.RAST.CDS.1110

3. Phosphomevalonate Kinase, Cytosol (PMEVKc)
   (R)-5-phosphonatomevalonate(3-) + ATP -> (R)-5-Diphosphomevalonate + ADP  (cytosol)
   Genes: ERR2221122.contigs.RAST.CDS.1112

4. Diphosphomevalonate Decarboxylase, Cytosol (DPMVDc)
   (R)-5-Diphosphomevalonate + ATP -> ADP + CO2 + Isopentenyl diphosphate + phosphate  (cytosol)
   Genes: ERR2221122.contigs.RAST.CDS.1111

5. Isopentenyl-Diphosphate D-Isomerase (IPDDI), EC 5.3.3.2
   Isopentenyl diphosphate <-> Dimethylallyl diphosphate  (cytosol)
   Genes: ERR2221122.contigs.RAST.CDS.963 or ERR2221122.contigs.RAST.CDS.1570